AGORA2 Eubacterium rectale ATCC 33656: Exchange/demand reaction
Organism: Eubacterium rectale ATCC 33656
191 reactions and 112 genes.

1. Demand for ATP, Cytosolic (DM_atp_c_)
   ATP + H2O => ADP + H+ + phosphate  (cytosol)

2. DNA replication (dreplication)
   => DNA replication  (cytosol)
   Genes: (515619.16.peg.2088 or 515619.16.peg.6) and 515619.16.peg.5 and (515619.16.peg.2467 or 515619.16.peg.3270 or 515619.16.peg.721 or 515619.16.peg.2157) and (515619.16.peg.3276 or 515619.16.peg.1951 or 515619.16.peg.3253) and 515619.16.peg.1457 and 515619.16.peg.957 and 515619.16.peg.1358 and (515619.16.peg.3280 or 515619.16.peg.2313 or 515619.16.peg.2975 or 515619.16.peg.1868) and 515619.16.peg.1464 and 515619.16.peg.2984 and 515619.16.peg.1463 and 515619.16.peg.2089 and 515619.16.peg.1648 and 515619.16.peg.1 and 515619.16.peg.301 and 515619.16.peg.1260 and 515619.16.peg.2 and 515619.16.peg.2146 and 515619.16.peg.475 and 515619.16.peg.2028

3. Protein biosynthesis (pbiosynthesis)
   => Protein biosynthesis  (cytosol)
   Genes: (515619.16.peg.55 or 515619.16.peg.71) and 515619.16.peg.389 and 515619.16.peg.390 and 515619.16.peg.386 and 515619.16.peg.376 and 515619.16.peg.2974 and 515619.16.peg.1304 and 515619.16.peg.387 and 515619.16.peg.378 and 515619.16.peg.377 and 515619.16.peg.1342 and 515619.16.peg.909 and 515619.16.peg.2068 and 515619.16.peg.370 and 515619.16.peg.1812 and 515619.16.peg.1529 and 515619.16.peg.339 and 515619.16.peg.382 and 515619.16.peg.1825 and 515619.16.peg.1610 and 515619.16.peg.1667 and 515619.16.peg.399 and 515619.16.peg.1813 and 515619.16.peg.1060 and 515619.16.peg.177 and 515619.16.peg.481 and 515619.16.peg.392 and 515619.16.peg.2144 and (515619.16.peg.1058 or 515619.16.peg.2666) and 515619.16.peg.2731 and 515619.16.peg.379 and 515619.16.peg.3373 and 515619.16.peg.2730 and 515619.16.peg.334 and 515619.16.peg.1783 and 515619.16.peg.1782 and 515619.16.peg.1353 and 515619.16.peg.1015 and 515619.16.peg.398 and 515619.16.peg.375 and 515619.16.peg.2976 and 515619.16.peg.383 and 515619.16.peg.384 and 515619.16.peg.953 and 515619.16.peg.338 and 515619.16.peg.2914 and 515619.16.peg.380 and 515619.16.peg.385 and 515619.16.peg.388 and 515619.16.peg.1061 and 515619.16.peg.391 and 515619.16.peg.2667 and 515619.16.peg.1670 and 515619.16.peg.1657 and 515619.16.peg.2353 and 515619.16.peg.1059 and 515619.16.peg.333 and 515619.16.peg.1769 and 515619.16.peg.374 and 515619.16.peg.381 and 515619.16.peg.1458 and 515619.16.peg.400 and 515619.16.peg.2970 and 515619.16.peg.335 and 515619.16.peg.2047 and 515619.16.peg.373 and 515619.16.peg.1367 and 515619.16.peg.397 and 515619.16.peg.329 and 515619.16.peg.1363 and 515619.16.peg.403 and 515619.16.peg.1531

4. RNA transcription (rtranscription)
   => RNA transcription  (cytosol)
   Genes: 515619.16.peg.472 and 515619.16.peg.2156 and 515619.16.peg.3372 and 515619.16.peg.401 and 515619.16.peg.1366 and 515619.16.peg.337 and 515619.16.peg.1357 and 515619.16.peg.336 and 515619.16.peg.1778

Boundary reactions, cytosol, leaves the system: 4-Hydroxy-benzyl alcohol; 5-deoxyribose; 5-Methylthio-D-ribose; Hydroquinone; Sodium; Biotin; cardiolipin (tetratetradecanoyl, n-C14:0); cardiolipin (tetrahexadecanoyl, n-C16:0); cardiolipin (tetraoctadecanoyl, n-C18:0); cardiolipin (12-methyl-tetradecanoyl, anteiso-C15); cardiolipin (14-methyl-hexadecanoyl, anteiso-C17); cardiolipin (13-methyl-tetradecanoyl, iso-C15); cardiolipin (14-methyl-pentadecanoyl, iso-C16); cardiolipin (15-methyl-hexadecanoyl, iso-C17); 5-Deoxyadenosine; teichuronic acid (GlcA + GalNac, 45 repeating unit); [ThiS protein].

Boundary reactions, cytosol, both ways: 4,5-dihydroxy-2,3-pentanedione; Produced biomass; Peptidoglycan polymer (n-1 subunits); 5,6-Dimethylbenzimidazole; Reduced glutathione; Sulfur; Thiocarboxy-[ThiS protein].

Boundary reactions, extracellular space, both ways: 4-Aminobutanoate; 4-Aminobenzoate; 7-Aminoclonazepam; chenodeoxycholate; L-cystine; Tyr-194 of apo-glycogenin protein (primer for glycogen synthesis); Acetate; Acetaldehyde; N-acetyl-D-glucosamine; Adenine; Adenosylcobalamin; L-alanine; L-alanyl-L-aspartate; L-alanyl-L-glutamine; L-alanyl-L-glutamate; L-alanylglycine; L-alanyl-L-histidine; L-alanyl-L-leucine; L-alanyl-L-threonine; Amylopectin, 900 repeat units; amylose (n=300 repeat units, alpha-1,4-glc); 7-Amino Nitrozepam; L-arabinose; Arabinoxylan; Arabinotriose; Arbutin; L-arginine; Arsenobetaine; L-asparagine; L-aspartate; Biotin; Butyrate; benzoate; Benzamide; calcium(2+); Cob(I)alamin; Cob(II)alamin; Cadmium; cellobiose; L-cysteinylglycine; Chloramphenicol; Cholate; Chloride; Carbon dioxide; Co2+; chromate; Cu2+; L-cysteine; Clonazepam; Dextrin; Gemcitabine; 2,2-Difluorodeoxyuridine; glycochenodeoxycholate; Ethanol; Fe2+; Fe3+; Folate; Formate; D-Fructose; Fumarate; D-Galactose; galactitol; D-Galacturonate; D-Glucosamine; glycocholate; D-glucose; L-glutamine; L-glutamate; Glycine; Glycyl-L-asparagine; Glycyl-L-aspartate; glycine betaine; Glycerol 3-phosphate; Gly-Cys; Glycyl-L-glutamine; Glycyl-L-glutamate; glycogen, structure 2 (glycogenin-1,6-{7[1,4-Glc], 4[1,4-Glc]}); glycogen, structure 4 (glycogenin-1,6-{2[1,4-Glc], [1,4-Glc]}); glycogen, structure 5 (glycogenin-2[1,4-Glc]); Glycylleucine; Glycyl-L-methionine; Glycylphenylalanine; Glycylproline; Glycyl-L-tyrosine; Oxidized glutathione; Reduced glutathione; Guanine; proton; Hydrogen; Water; Hydrogen sulfide; Hg2+; L-histidine; Hypoxanthine; L-isoleucine; Chicory inulin; potassium; L-lactate; Lactulose; Lactose; L-leucine; L-lysine; Maltose; Maltohexaose; maltotriose; D-Mannose; mannotriose (beta-1,4); Melibiose; methanol; L-methionine; L-methionyl-L-alanine; magnesium; Mn2+; D-Mannitol; Menaquinone 7; Sodium; Nicotinate; Nitrosochloramphenicol; Ammonium; Nitrazepam, Benzalin, Neozepam; O2; octadecanoate (n-C18:0); Lead; p-Cresol; pectins; L-phenylalanine; hydrogenphosphate; (R)-Pantothenate; L-proline; Putrescine; pullulan (n=1200 repeat units, alpha-1,4 and alph-1,6 bounds); Pyridoxamine; Pyridoxal; Pyridoxine; Raffinose; Reduced riboflavin; Riboflavin; Salicin; D-glucitol; L-serine; sulfate; Spermidine; starch, structure 1 (1,6-{7[1,4-Glc], 4[1,4-Glc]}); starch, structure 2 (1,6-{2[1,4-Glc], [1,4-Glc]}); Stachyose; Succinate; Sucrose; Taurine; taurocholate; taurochenodeoxycholate.

Boundary reactions, extracellular space, both ways: Thiamin; L-threonine; Trehalose; L-tryptophan; thiosulfate(2-); L-tyrosine; uracil; L-valine; Xanthine; aldehydo-D-xylose; Oat spelt xylan; Xylooligosaccharide, xylotetraose; Zinc.